MapMan bin: Lipid metabolism > lipid degradation > phospholipase activities > phospholipase A2 activities
Species: Petunia axillaris
Database: MapMan bin assignment (PLAZA 5.0)
Identifier: 5.7.2.2
Parent bin: Lipid metabolism > lipid degradation > phospholipase activities
Child terms with annotated genes: Lipid metabolism > lipid degradation > phospholipase activities > phospholipase A2 activities > phospholipase A2 (sPLA2) (2); Lipid metabolism > lipid degradation > phospholipase activities > phospholipase A2 activities > phospholipase A2 (pPLA2-I) (1); Lipid metabolism > lipid degradation > phospholipase activities > phospholipase A2 activities > phospholipase A2 (pPLA2-II) (12); Lipid metabolism > lipid degradation > phospholipase activities > phospholipase A2 activities > phospholipase A2 (pPLA2-III) (6)

Lipid metabolism > lipid degradation > phospholipase activities > phospholipase A2 activities > phospholipase A2 (sPLA2) (2):
Peaxi162Scf00320g00715, Peaxi162Scf00362g01190

Lipid metabolism > lipid degradation > phospholipase activities > phospholipase A2 activities > phospholipase A2 (pPLA2-I) (1):
Peaxi162Scf00262g00059

Lipid metabolism > lipid degradation > phospholipase activities > phospholipase A2 activities > phospholipase A2 (pPLA2-II) (12):
Peaxi162Scf00034g02718, Peaxi162Scf00049g01320, Peaxi162Scf00993g00334, Peaxi162Scf00964g00129, Peaxi162Scf00049g00132, Peaxi162Scf00045g02119, Peaxi162Scf00528g00063, Peaxi162Scf00964g00163, Peaxi162Scf00528g00078, Peaxi162Scf00183g00720, Peaxi162Scf00916g00011, Peaxi162Scf00964g00164

Lipid metabolism > lipid degradation > phospholipase activities > phospholipase A2 activities > phospholipase A2 (pPLA2-III) (6):
Peaxi162Scf00641g00065, Peaxi162Scf00783g00224, Peaxi162Scf00747g00120, Peaxi162Scf00156g01213, Peaxi162Scf00249g00619, Peaxi162Scf00003g04840
